Pyruvate metabolism in Brettanomyces bruxellensis
Subsystem of ecModel_batch_curated (Yeast-Species-GEMs, ec_Dekkera_bruxellensis_GEM), a genome-scale metabolic model of Brettanomyces bruxellensis. It holds 55 reactions and 40 genes.

- (S)-lactate [cytoplasm] + 2 ferricytochrome c [mitochondrion] => 2 ferrocytochrome c [mitochondrion] + pyruvate [cytoplasm]. (S)-lactate:ferricytochrome-c 2-oxidoreductase (EC 1.1.2.3), encoded by (CYC1 [A0A3F2Y1U0_DEKBR] and A0A3F2Y505_DEKBR) or (CYC1 [A0A3F2Y1U0_DEKBR] and Dekkera_bruxellensis@Seq_960) or (CYC1 [A0A3F2Y1U0_DEKBR] and A0A3F2Y505_DEKBR) or (CYC1 [A0A3F2Y1U0_DEKBR] and Dekkera_bruxellensis@Seq_960).
- ATP + bicarbonate + pyruvate => ADP + H+ + oxaloacetate + phosphate in the cytoplasm. pyruvate carboxylase (EC 6.4.1.1), encoded by Dekkera_bruxellensis@Seq_635.
- ATP + oxaloacetate => ADP + CO2 + phosphoenolpyruvate in the cytoplasm. phosphoenolpyruvate carboxykinase (EC 4.1.1.49), encoded by A0A3F2Y9C1_DEKBR.
- ADP + H+ + phosphoenolpyruvate => ATP + pyruvate in the cytoplasm. pyruvate kinase (EC 2.7.1.40), encoded by Dekkera_bruxellensis@Seq_5579.
- acetaldehyde + H2O + NAD => acetate + 2 H+ + NADH in the mitochondrion. aldehyde dehydrogenase (acetylaldehyde, NAD) (EC 1.2.1.5), encoded by Dekkera_bruxellensis@Seq_1901 or A0A3F2Y088_DEKBR or Dekkera_bruxellensis@Seq_5334.
- acetate + succinyl-CoA => acetyl-CoA + succinate in the mitochondrion. succinyl-CoA:acetate CoA transferase (EC 3.1.2.1), encoded by A0A3F2Y317_DEKBR.
- 3-methyl-2-oxobutanoate + acetyl-CoA + H2O => 2-isopropylmalate + CoA + H+ in the mitochondrion. 2-isopropylmalate synthase (EC 2.3.3.13), encoded by A0A3F2Y4B0_DEKBR or A0A3F2Y743_DEKBR.
- 2 acetyl-CoA => acetoacetyl-CoA + CoA in the mitochondrion. acetyl-CoA C-acetyltransferase (EC 2.3.1.9), encoded by A0A3F2Y8B3_DEKBR.
- acetoacetyl-CoA + CoA => 2 acetyl-CoA in the mitochondrion. acetyl-CoA C-acetyltransferase (reversible) (EC 2.3.1.9), encoded by A0A3F2Y8B3_DEKBR.
- acetyl-CoA + ATP + bicarbonate => ADP + H+ + malonyl-CoA + phosphate in the mitochondrion. acetyl-Coa carboxylase (EC 6.3.4.14, 6.4.1.2), encoded by A0A3F2Y206_DEKBR.
- acetyl-CoA + H2O => acetate + CoA + H+ in the mitochondrion. acetyl-CoA hydrolase (EC 3.1.2.1), encoded by A0A3F2Y317_DEKBR.
- acetate + ATP + CoA => pmet_r_0113 in the mitochondrion. acetyl-CoA synthetase (arm), encoded by A0A3F2Y0X7_DEKBR or A0A3F2Y4B7_DEKBR.
- 2.9551e-08 prot_A0A3F2Y0X7 [cytoplasm] + pmet_r_0113 [mitochondrion] => acetyl-CoA [mitochondrion] + AMP [mitochondrion] + diphosphate [mitochondrion]. acetyl-CoA synthetase (No1), encoded by A0A3F2Y0X7_DEKBR.
- 2-oxoglutarate + acetyl-CoA + H2O => CoA + H+ + homocitrate in the mitochondrion. homocitrate synthase (EC 2.3.3.14), encoded by A0A3F2XX03_DEKBR or A0A3F2Y8A6_DEKBR.
- acetyl-CoA + succinate => acetate + succinyl-CoA in the mitochondrion. succinyl-CoA:acetate CoA transferase (reversible) (EC 3.1.2.1), encoded by A0A3F2Y317_DEKBR.
- 2.9551e-08 prot_A0A3F2Y4B7 [cytoplasm] + pmet_r_0113 [mitochondrion] => acetyl-CoA [mitochondrion] + AMP [mitochondrion] + diphosphate [mitochondrion]. acetyl-CoA synthetase (No2), encoded by A0A3F2Y4B7_DEKBR.
- acetaldehyde + H2O + NADP(+) => acetate + 2 H+ + NADPH in the mitochondrion. aldehyde dehydrogenase (acetylaldehyde, NADP) (EC 1.2.1.5), encoded by Dekkera_bruxellensis@Seq_1901 or A0A3F2Y088_DEKBR or Dekkera_bruxellensis@Seq_5334.
- H2O + indol-3-ylacetaldehyde + NAD => 2 H+ + indole-3-acetate + NADH in the mitochondrion. aldehyde dehydrogenase (indole-3-acetaldehyde, NAD) (EC 1.2.1.5), encoded by Dekkera_bruxellensis@Seq_1901 or A0A3F2Y088_DEKBR or Dekkera_bruxellensis@Seq_5334.
- H2O + indol-3-ylacetaldehyde + NADP(+) => 2 H+ + indole-3-acetate + NADPH in the mitochondrion. aldehyde dehydrogenase (indole-3-acetaldehyde, NADP) (EC 1.2.1.5), encoded by Dekkera_bruxellensis@Seq_1901 or A0A3F2Y088_DEKBR or Dekkera_bruxellensis@Seq_5334.
- 4-aminobutanal + H2O + NAD => gamma-aminobutyrate + 2 H+ + NADH in the mitochondrion. Aminobutyraldehyde dehydrogenase (EC 1.2.1.5), encoded by Dekkera_bruxellensis@Seq_1901 or A0A3F2Y088_DEKBR or Dekkera_bruxellensis@Seq_5334.
- (R)-S-lactoylglutathione + H2O => (R)-lactate + glutathione + H+ in the mitochondrion. hydroxyacylglutathione hydrolase (EC 3.1.2.6), encoded by A0A3F2Y7U7_DEKBR.
- (R)-lactate + 2 ferricytochrome c => 2 ferrocytochrome c + pyruvate in the mitochondrion. (R)-lactate:ferricytochrome-c 2-oxidoreductase (EC 1.1.2.4, 1.1.99.-), encoded by (A0A3F2Y4T6_DEKBR and CYC1 [A0A3F2Y1U0_DEKBR]) or (A0A3F2Y4T6_DEKBR and CYC1 [A0A3F2Y1U0_DEKBR]).
- CoA [mitochondrion] + NAD [mitochondrion] + pyruvate [mitochondrion] + 5.7156e-07 prot_A0A3F2Y993 [cytoplasm] + 5.7156e-07 prot_A0A3F2XY33 [cytoplasm] + 5.7156e-07 prot_A0A3F2Y1T9 [cytoplasm] + 5.7156e-07 prot_A0A3F2Y5M0 [cytoplasm] + 5.7156e-07 prot_A0A3F2YAC7 [cytoplasm] => acetyl-CoA [mitochondrion] + CO2 [mitochondrion] + NADH [mitochondrion]. pyruvate dehydrogenase (No1), encoded by A0A3F2Y5M0_DEKBR and A0A3F2YAC7_DEKBR and A0A3F2Y993_DEKBR and A0A3F2XY33_DEKBR and A0A3F2Y1T9_DEKBR.
- H+ + methylglyoxal + NADPH => (S)-lactaldehyde + NADP(+) in the cytoplasm. L-lactaldehyde:NADP+ 1-oxidoreductase (EC 1.1.1.-, 1.1.1.21, 1.1.1.265, 1.1.1.283), encoded by A0A3F2XX01_DEKBR or A0A3F2XX10_DEKBR.
- acetaldehyde + H2O + NADP(+) => acetate + 2 H+ + NADPH in the cytoplasm. aldehyde dehydrogenase (acetaldehyde, NADP) (EC 1.2.1.4), encoded by Dekkera_bruxellensis@Seq_1901 or A0A3F2Y088_DEKBR or Dekkera_bruxellensis@Seq_5334.
- acetate + ATP + CoA => pmet_r_0112 in the cytoplasm. acetyl-CoA synthetase (arm), encoded by A0A3F2Y0X7_DEKBR or A0A3F2Y4B7_DEKBR.
- pmet_r_0112 + 2.9551e-08 prot_A0A3F2Y0X7 => acetyl-CoA + AMP + diphosphate in the cytoplasm. acetyl-CoA synthetase (No1), encoded by A0A3F2Y0X7_DEKBR.
- 3-methyl-2-oxobutanoate + acetyl-CoA + H2O => 2-isopropylmalate + CoA + H+ in the cytoplasm. 2-isopropylmalate synthase (EC 2.3.3.13), encoded by A0A3F2Y4B0_DEKBR or A0A3F2Y743_DEKBR.
- 2 acetyl-CoA => acetoacetyl-CoA + CoA in the cytoplasm. acetyl-CoA C-acetyltransferase (EC 2.3.1.9), encoded by A0A3F2Y8B3_DEKBR.
- acetoacetyl-CoA + CoA => 2 acetyl-CoA in the cytoplasm. acetyl-CoA C-acetyltransferase (reversible) (EC 2.3.1.9), encoded by A0A3F2Y8B3_DEKBR.
- acetyl-CoA + ATP + bicarbonate => ADP + H+ + malonyl-CoA + phosphate in the cytoplasm. acetyl-CoA carboxylase, reaction (EC 6.3.4.14), encoded by A0A3F2Y9Z9_DEKBR and A0A3F2Y206_DEKBR.
- acetyl-CoA + glyoxylate + H2O + 1.7253e-06 prot_A0A3F2Y4H1 => (S)-malate + CoA + H+ in the cytoplasm. malate synthase (No1), encoded by A0A3F2Y4H1_DEKBR.
- (S)-malate => fumarate + H2O in the cytoplasm. fumarase, cytoplasmic (reversible) (EC 4.2.1.2), encoded by A0A3F2XWP0_DEKBR.
- fumarate + H2O => (S)-malate in the cytoplasm. fumarase, cytoplasmic (EC 4.2.1.2), encoded by A0A3F2XWP0_DEKBR.
- pmet_r_0112 + 2.9551e-08 prot_A0A3F2Y4B7 => acetyl-CoA + AMP + diphosphate in the cytoplasm. acetyl-CoA synthetase (No2), encoded by A0A3F2Y4B7_DEKBR.
- H2O + indol-3-ylacetaldehyde + NADP(+) => 2 H+ + indole-3-acetate + NADPH in the cytoplasm. aldehyde dehydrogenase (indole-3-acetaldehyde, NADP) (EC 1.2.1.4), encoded by Dekkera_bruxellensis@Seq_1901 or A0A3F2Y088_DEKBR or Dekkera_bruxellensis@Seq_5334.
- acetate + ATP + CoA => pmet_r_0114 in the nucleus. acetyl-CoA synthetase nuclear (arm), encoded by A0A3F2Y0X7_DEKBR or A0A3F2Y4B7_DEKBR.
- 2.9551e-08 prot_A0A3F2Y0X7 [cytoplasm] + pmet_r_0114 [nucleus] => acetyl-CoA [nucleus] + AMP [nucleus] + diphosphate [nucleus]. acetyl-CoA synthetase nuclear (No1), encoded by A0A3F2Y0X7_DEKBR.
- 2-oxoglutarate + acetyl-CoA + H2O => CoA + H+ + homocitrate in the nucleus. homocitrate synthase (EC 2.3.3.14), encoded by A0A3F2XX03_DEKBR or A0A3F2Y8A6_DEKBR.
- 2.9551e-08 prot_A0A3F2Y4B7 [cytoplasm] + pmet_r_0114 [nucleus] => acetyl-CoA [nucleus] + AMP [nucleus] + diphosphate [nucleus]. acetyl-CoA synthetase nuclear (No2), encoded by A0A3F2Y4B7_DEKBR.
- acetyl-CoA [peroxisome] + glyoxylate [peroxisome] + H2O [peroxisome] + 1.7253e-06 prot_A0A3F2Y4H1 [cytoplasm] => (S)-malate [peroxisome] + CoA [peroxisome] + H+ [peroxisome]. malate synthase (No1), encoded by A0A3F2Y4H1_DEKBR.
- (S)-malate + NAD => H+ + NADH + oxaloacetate in the peroxisome. malate dehydrogenase, peroxisomal (EC 1.1.1.37), encoded by A0A3F2XXK8_DEKBR.
- H+ + NADH + oxaloacetate => (S)-malate + NAD in the peroxisome. malate dehydrogenase, peroxisomal (reversible) (EC 1.1.1.37), encoded by A0A3F2XXK8_DEKBR.
- (R)-lactate [cytoplasm] + 2 ferricytochrome c [mitochondrion] => 2 ferrocytochrome c [mitochondrion] + pyruvate [cytoplasm]. (R)-lactate:ferricytochrome-c 2-oxidoreductase (EC 1.1.2.4, 1.1.99.-), encoded by (CYC1 [A0A3F2Y1U0_DEKBR] and A0A3F2Y4T6_DEKBR) or (A0A3F2YA72_DEKBR and CYC1 [A0A3F2Y1U0_DEKBR]) or (A0A3F2YA72_DEKBR and CYC1 [A0A3F2Y1U0_DEKBR]) or (A0A3F2Y939_DEKBR and CYC1 [A0A3F2Y1U0_DEKBR]) or (A0A3F2Y939_DEKBR and CYC1 [A0A3F2Y1U0_DEKBR]) or (CYC1 [A0A3F2Y1U0_DEKBR] and A0A3F2Y4T6_DEKBR) or (A0A3F2Y1U3_DEKBR and CYC1 [A0A3F2Y1U0_DEKBR]) or (A0A3F2Y1U3_DEKBR and CYC1 [A0A3F2Y1U0_DEKBR]) or (A0A3F2XZM3_DEKBR and CYC1 [A0A3F2Y1U0_DEKBR]) or (A0A3F2XZM3_DEKBR and CYC1 [A0A3F2Y1U0_DEKBR]).
- fumarate + H2O => (S)-malate in the mitochondrion. fumarase (EC 4.2.1.2), encoded by A0A3F2XWP0_DEKBR.
- (S)-malate + NAD => CO2 + NADH + pyruvate in the mitochondrion. malic enzyme (NAD) (EC 1.1.1.38), encoded by A0A3F2Y9J1_DEKBR.
- (S)-malate + NADP(+) => CO2 + NADPH + pyruvate in the mitochondrion. malic enzyme (NADP) (EC 1.1.1.38), encoded by A0A3F2Y9J1_DEKBR.
- (S)-malate => fumarate + H2O in the mitochondrion. fumarase (reversible) (EC 4.2.1.2), encoded by A0A3F2XWP0_DEKBR.
- (S)-malate [mitochondrion] + NAD [mitochondrion] + 2.4345e-07 prot_A0A3F2Y972 [cytoplasm] => H+ [mitochondrion] + NADH [mitochondrion] + oxaloacetate [mitochondrion]. malate dehydrogenase (No1), encoded by A0A3F2Y972_DEKBR.
- H+ [mitochondrion] + NADH [mitochondrion] + oxaloacetate [mitochondrion] + 2.2844e-09 prot_A0A3F2Y972 [cytoplasm] => (S)-malate [mitochondrion] + NAD [mitochondrion]. malate dehydrogenase (reversible) (No1), encoded by A0A3F2Y972_DEKBR.
- (R)-S-lactoylglutathione + H2O => (R)-lactate + glutathione + H+ in the cytoplasm. hydroxyacylglutathione hydrolase (EC 3.1.2.6), encoded by A0A3F2Y7U7_DEKBR.
- glutathione + methylglyoxal => (R)-S-lactoylglutathione in the cytoplasm. lactoylglutathione lyase (EC 4.4.1.5), encoded by A0A3F2Y3V5_DEKBR.
- dihydrolipoamide [mitochondrion] + NAD [mitochondrion] + 3.0899e-07 prot_A0A3F2XZK2 [cytoplasm] + 3.0899e-07 prot_A0A3F2Y5R0 [cytoplasm] + 3.0899e-07 prot_A0A3F2Y993 [cytoplasm] => H+ [mitochondrion] + lipoamide [mitochondrion] + NADH [mitochondrion]. glycine-cleavage complex (lipoamide) (No1), encoded by A0A3F2XZK2_DEKBR and A0A3F2Y993_DEKBR and A0A3F2Y5R0_DEKBR.
- 2-oxoglutarate [mitochondrion] + H+ [mitochondrion] + lipoamide [mitochondrion] + 4.2801e-07 prot_A0A3F2XZK2 [cytoplasm] + 4.2801e-07 prot_A0A3F2Y5R0 [cytoplasm] + 4.2801e-07 prot_A0A3F2Y993 [cytoplasm] => CO2 [mitochondrion] + S(8)-succinyldihydrolipoamide [mitochondrion]. oxoglutarate dehydrogenase (lipoamide) (No1), encoded by A0A3F2XZK2_DEKBR and A0A3F2Y993_DEKBR and A0A3F2Y5R0_DEKBR.
- CoA [mitochondrion] + S(8)-succinyldihydrolipoamide [mitochondrion] + 3.0899e-07 prot_A0A3F2XZK2 [cytoplasm] + 3.0899e-07 prot_A0A3F2Y5R0 [cytoplasm] + 3.0899e-07 prot_A0A3F2Y993 [cytoplasm] => dihydrolipoamide [mitochondrion] + succinyl-CoA [mitochondrion]. oxoglutarate dehydrogenase (dihydrolipoamide S-succinyltransferase) (No1), encoded by A0A3F2XZK2_DEKBR and A0A3F2Y993_DEKBR and A0A3F2Y5R0_DEKBR.